Organism: Calyptomena viridis. Proteins placed by automatic annotation (unreviewed entries).

Sub-pathway: 5-amino-1-(5-phospho-D-ribosyl)imidazole from N(2)-formyl-N(1)-(5-phospho-D-ribosyl)glycinamide
Step 2 of 2: phosphoribosylformylglycinamidine cyclo-ligase (EC 6.3.3.1); phosphoribosylamine--glycine ligase (EC 6.3.4.13); phosphoribosylglycinamide formyltransferase 1 (EC 2.1.2.2). Genes: Gart (CALVIR_R06438, A0A851CC83)
  2-formamido-N(1)-(5-O-phospho-beta-D-ribosyl)acetamidine + ATP = 5-amino-1-(5-phospho-beta-D-ribosyl)imidazole + ADP + phosphate + H(+) [RHEA:23032]
  5-phospho-beta-D-ribosylamine + glycine + ATP = N(1)-(5-phospho-beta-D-ribosyl)glycinamide + ADP + phosphate + H(+) [RHEA:17453]
  N(1)-(5-phospho-beta-D-ribosyl)glycinamide + (6R)-10-formyltetrahydrofolate = N(2)-formyl-N(1)-(5-phospho-beta-D-ribosyl)glycinamide + (6S)-5,6,7,8-tetrahydrofolate + H(+) [RHEA:15053]

Sub-pathway: IMP from 5-formamido-1-(5-phospho-D-ribosyl)imidazole-4-carboxamide
Step 1 of 1: IMP cyclohydrolase (EC 3.5.4.10); phosphoribosylaminoimidazolecarboxamide formyltransferase (EC 2.1.2.3). Genes: Atic (CALVIR_R06048, A0A851CEH1)
  IMP + H2O = 5-formamido-1-(5-phospho-D-ribosyl)imidazole-4-carboxamide [RHEA:18445]
  (6R)-10-formyltetrahydrofolate + 5-amino-1-(5-phospho-beta-D-ribosyl)imidazole-4-carboxamide = 5-formamido-1-(5-phospho-D-ribosyl)imidazole-4-carboxamide + (6S)-5,6,7,8-tetrahydrofolate [RHEA:22192]
  10-formyldihydrofolate + 5-amino-1-(5-phospho-beta-D-ribosyl)imidazole-4-carboxamide = 5-formamido-1-(5-phospho-D-ribosyl)imidazole-4-carboxamide + 7,8-dihydrofolate [RHEA:59144]

Not placed at a step:
Other members. Genes: Airc (CALVIR_R09157, A0A851CYB4)

Pathway: IMP biosynthesis via de novo pathway (purine metabolism) in Calyptomena viridis.
